PpGpp biosynthesis in Pseudonocardia ammonioxydans

Class: Purine metabolism. Proteins placed by automatic annotation (unreviewed entries).

Sub-pathway: ppGpp from GTP
Step 1 of 2: GTP diphosphokinase (EC 2.7.6.5). Genes: SAMN05216207_1017107 (A0A1I5ADJ7)
  GTP + ATP = guanosine 3'-diphosphate 5'-triphosphate + AMP [RHEA:22088]
